Pathway: Citrate cycle (TCA cycle) - Pseudolactococcus piscium
KEGG pathway lpk00020
Organism: Pseudolactococcus piscium (Prokaryotes > Bacteria > Bacilli > Pseudolactococcus)
Derived from the reference map by orthology, which does not show that the pathway is active here.
Class: Metabolism > Carbohydrate metabolism

The citrate cycle (TCA cycle, Krebs cycle) is an important aerobic pathway for the final steps of the oxidation of carbohydrates and fatty acids. The cycle starts with acetyl-CoA, the activated form of acetate, derived from glycolysis and pyruvate oxidation for carbohydrates and from beta oxidation of fatty acids. The two-carbon acetyl group in acetyl-CoA is transferred to the four-carbon compound of oxaloacetate to form the six-carbon compound of citrate. In a series of reactions two carbons in citrate are oxidized to CO2 and the reaction pathway supplies NADH for use in the oxidative phosphorylation and other metabolic processes. The pathway also supplies important precursor metabolites including 2-oxoglutarate. At the end of the cycle the remaining four-carbon part is transformed back to oxaloacetate. According to the genome sequence data, many organisms seem to lack genes for the full cycle, but contain genes for specific segments.

## Citrate cycle, first carbon oxidation, oxaloacetate => 2-oxoglutarate (module M00010, complete in this genome)
1) Oxaloacetate + Acetyl-CoA <=> Citrate. Citrate + CoA <=> Acetyl-CoA + H2O + Oxaloacetate (R00351, EC 2.3.3.1). Catalysed by citrate synthase: LACPI_1331.
2) Citrate <=> Isocitrate. Citrate <=> cis-Aconitate + H2O (R01325, EC 4.2.1.3). Catalysed by aconitate hydratase: citB (LACPI_1330). Then: Isocitrate <=> cis-Aconitate + H2O (R01900, EC 4.2.1.3). Catalysed by aconitate hydratase: citB. Alternatively: Citrate <=> Isocitrate (R01324, EC 4.2.1.3). Catalysed by aconitate hydratase: citB.
3) Isocitrate => 2-Oxoglutarate. Isocitrate + NADP+ <=> Oxalosuccinate + NADPH + H+ (R01899, EC 1.1.1.42). Catalysed by isocitrate dehydrogenase: LACPI_1329. Then: Oxalosuccinate <=> 2-Oxoglutarate + CO2 (R00268, EC 1.1.1.42). Catalysed by isocitrate dehydrogenase: LACPI_1329. Alternatively: Isocitrate + NADP+ <=> 2-Oxoglutarate + CO2 + NADPH + H+ (R00267, EC 1.1.1.42). Catalysed by isocitrate dehydrogenase: LACPI_1329.

## Pyruvate oxidation, pyruvate => acetyl-CoA (module M00307, complete in this genome)
1) Pyruvate + Thiamin diphosphate => 2-(alpha-Hydroxyethyl)thiamine diphosphate. Pyruvate + Thiamin diphosphate <=> 2-(alpha-Hydroxyethyl)thiamine diphosphate + CO2 (R00014, EC 1.2.4.1). Catalysed by pyruvate dehydrogenase E1 component subunit alpha: pdhA (LACPI_0822); pyruvate dehydrogenase E1 component subunit beta: pdhB (LACPI_0823).
2) 2-(alpha-Hydroxyethyl)thiamine diphosphate + Enzyme N6-(lipoyl)lysine <=> [Dihydrolipoyllysine-residue acetyltransferase] S-acetyldihydrolipoyllysine + Thiamin diphosphate (R03270, EC 1.2.4.1). Catalysed by pyruvate dehydrogenase E1 component subunit alpha: pdhA; pyruvate dehydrogenase E1 component subunit beta: pdhB.
3) [Dihydrolipoyllysine-residue acetyltransferase] S-acetyldihydrolipoyllysine <=> Acetyl-CoA + Enzyme N6-(dihydrolipoyl)lysine. Acetyl-CoA + Enzyme N6-(dihydrolipoyl)lysine <=> CoA + [Dihydrolipoyllysine-residue acetyltransferase] S-acetyldihydrolipoyllysine (R02569, EC 2.3.1.12). Catalysed by pyruvate dehydrogenase E2 component (dihydrolipoyllysine-residue acetyltransferase): pdhC (LACPI_0824).
- Alternative to steps 1-3: Pyruvate => Acetyl-CoA. Pyruvate + CoA + NAD+ <=> Acetyl-CoA + CO2 + NADH + H+ (R00209, EC 1.2.1.104). Catalysed by pyruvate dehydrogenase E1 component subunit alpha: pdhA; pyruvate dehydrogenase E1 component subunit beta: pdhB; dihydrolipoyl dehydrogenase: pdhD (LACPI_0825); pyruvate dehydrogenase E2 component (dihydrolipoyllysine-residue acetyltransferase): pdhC. Alternatively: 2 Reduced ferredoxin + Acetyl-CoA + CO2 + 2 H+ <=> 2 Oxidized ferredoxin + Pyruvate + CoA (R01196, EC 1.2.7.1). Catalysed by pyruvate-ferredoxin/flavodoxin oxidoreductase: nifJ (LACPI_0660). Alternatively: Pyruvate + CoA + Oxidized flavodoxin <=> Acetyl-CoA + CO2 + Reduced flavodoxin (R10866, EC 1.2.8.1). Catalysed by pyruvate-ferredoxin/flavodoxin oxidoreductase: nifJ.
4) Enzyme N6-(dihydrolipoyl)lysine <=> Enzyme N6-(lipoyl)lysine. Enzyme N6-(dihydrolipoyl)lysine + NAD+ <=> Enzyme N6-(lipoyl)lysine + NADH + H+ (R07618, EC 1.8.1.4). Catalysed by dihydrolipoyl dehydrogenase: pdhD.

## Further reactions
- Pyruvate => Oxaloacetate. ATP + Pyruvate + HCO3- <=> ADP + Orthophosphate + Oxaloacetate (R00344, EC 6.4.1.1). Catalysed by pyruvate carboxylase: LACPI_1730.

## Compounds on the reference map, across all species
Pyruvate; Acetyl-CoA; 2-Oxoglutarate; Oxaloacetate; Succinate; Thiamin diphosphate; Phosphoenolpyruvate; Succinyl-CoA; Fumarate; (S)-Malate; Citrate; Isocitrate; cis-Aconitate; 2-(alpha-Hydroxyethyl)thiamine diphosphate; Oxalosuccinate; 3-Carboxy-1-hydroxypropyl-ThPP; Enzyme N6-(lipoyl)lysine; Enzyme N6-(dihydrolipoyl)lysine; [Dihydrolipoyllysine-residue succinyltransferase] S-succinyldihydrolipoyllysine; [Dihydrolipoyllysine-residue acetyltransferase] S-acetyldihydrolipoyllysine

## Modules complete in this genome
- Citrate cycle, first carbon oxidation, oxaloacetate => 2-oxoglutarate (M00010)
- Pyruvate oxidation, pyruvate => acetyl-CoA (M00307)

## Related pathways
- Glycolysis / Gluconeogenesis; Ascorbate and aldarate metabolism; Fatty acid biosynthesis; Fatty acid degradation; Oxidative phosphorylation; Arginine biosynthesis; Alanine, aspartate and glutamate metabolism; Valine, leucine and isoleucine degradation; Tyrosine metabolism; D-Amino acid metabolism; Glyoxylate and dicarboxylate metabolism
